Glycolysis in Ruminiclostridium cellulolyticum H10

Genome GCF_000022065.1 (Clostridia); 13 of 18 orthologous groups present.

- Hxk, Hexokinase (COG5026; EC 2.7.1.1): CCEL_RS16155 (WP_015926569.1, 431 aa)
  a D-hexose + ATP = a D-hexose 6-phosphate + ADP + H(+)
- Pgi, Glucose-6-phosphate isomerase (COG0166; EC 5.3.1.9): CCEL_RS07285 (WP_015924943.1, 450 aa)
  alpha-D-glucose 6-phosphate = beta-D-fructose 6-phosphate
- PfkA, 6-phosphofructokinase, ATP- or PPi-dependent (COG0205; EC 2.7.1.11;EC 2.7.1.90): CCEL_RS11240 (WP_015925658.1, 415 aa), CCEL_RS13205 (WP_015926027.1, 327 aa)
  beta-D-fructose 6-phosphate + ATP = beta-D-fructose 1,6-bisphosphate + ADP + H(+); beta-D-fructose 6-phosphate + diphosphate = beta-D-fructose 1,6-bisphosphate + phosphate + H(+)
- RbsK, 6-phosphofructokinase, ribokinase family (COG0524; EC 2.7.1.11): CCEL_RS04805 (WP_015924474.1, 321 aa), CCEL_RS05420 (WP_015924595.1, 317 aa), CCEL_RS05790 (WP_015924667.1, 300 aa), CCEL_RS08430 (WP_015925137.1, 338 aa), CCEL_RS16005 (WP_015926539.1, 366 aa), CCEL_RS16175 (WP_015926573.1, 311 aa)
  beta-D-fructose 6-phosphate + ATP = beta-D-fructose 1,6-bisphosphate + ADP + H(+)
- Fba, Fructose bisphosphate aldolase, class II (COG0191; EC 4.1.2.13): CCEL_RS11235 (WP_015925657.1, 311 aa)
  beta-D-fructose 1,6-bisphosphate = D-glyceraldehyde 3-phosphate + dihydroxyacetone phosphate
- FbaB, Fructose bisphosphate aldolase, class IA (COG1830; EC 4.1.2.13): CCEL_RS11975 (WP_015925795.1, 267 aa)
  beta-D-fructose 1,6-bisphosphate = D-glyceraldehyde 3-phosphate + dihydroxyacetone phosphate
- TpiA, Triosephosphate isomerase (COG0149; EC 5.3.1.1): CCEL_RS11420 (WP_015925691.1, 646 aa)
  D-glyceraldehyde 3-phosphate = dihydroxyacetone phosphate
- GapA, Glyceraldehyde-3-phosphate dehydrogenase (COG0057; EC 1.2.1.12): CCEL_RS11495 (WP_015925704.1, 335 aa)
  D-glyceraldehyde 3-phosphate + phosphate + NAD(+) = (2R)-3-phospho-glyceroyl phosphate + NADH + H(+)
- Pgk, 3-phosphoglycerate kinase (COG0126; EC 2.7.2.3): CCEL_RS11420 (WP_015925691.1, 646 aa)
  (2R)-3-phosphoglycerate + ATP = (2R)-3-phospho-glyceroyl phosphate + ADP
- GpmI, Phosphoglycerate mutase, BPG-independent (COG0696; EC 5.4.2.12): CCEL_RS00880 (WP_012634628.1, 297 aa), CCEL_RS11415 (WP_015925690.1, 511 aa)
  (2R)-2-phosphoglycerate = (2R)-3-phosphoglycerate
- ApgM, Phosphoglycerate mutase, BPG-independent, archaeal type (COG3635; EC 5.4.2.12): CCEL_RS10820 (WP_015925582.1, 403 aa)
  (2R)-2-phosphoglycerate = (2R)-3-phosphoglycerate
- Eno, Enolase (COG0148; EC 4.2.1.11): CCEL_RS11390 (WP_015925687.1, 431 aa)
  (2R)-2-phosphoglycerate = phosphoenolpyruvate + H2O
- PykF, Pyruvate kinase (COG0469; EC 2.7.1.40): CCEL_RS12995 (WP_015925984.1, 580 aa)
  pyruvate + ATP = phosphoenolpyruvate + ADP + H(+)
Not found in this genome: Glk (COG0837), OxdD (COG2140), Pfk2 (COG4809), Fba1 (COG3588), GpmA (COG0588)
